Pathway: Arginine and proline metabolism - Saccharomycodes ludwigii
KEGG pathway slud00330
Organism: Saccharomycodes ludwigii (Eukaryotes > Fungi > Ascomycetes > Saccharomycetes)
Projected from a reference pathway through KEGG orthologs, so not all of it need apply to this organism.
Class: Metabolism > Amino acid metabolism

Proline metabolism (module M00972, complete in this genome):
1) L-Ornithine <=> L-Glutamate 5-semialdehyde. L-Ornithine + 2-Oxoglutarate <=> L-Glutamate 5-semialdehyde + L-Glutamate (R00667, EC 2.6.1.13). Catalysed by ornithine--oxo-acid transaminase: SCDLUD_004324.
2) L-Glutamate 5-semialdehyde <=> (S)-1-Pyrroline-5-carboxylate. L-Glutamate 5-semialdehyde <=> (S)-1-Pyrroline-5-carboxylate + H2O (R03314). Non-enzymatic.
3) (S)-1-Pyrroline-5-carboxylate <=> L-Proline. L-Proline + NAD+ <=> (S)-1-Pyrroline-5-carboxylate + NADH + H+ (R01248, EC 1.5.1.2). Catalysed by pyrroline-5-carboxylate reductase: SCDLUD_000053. Alternatively: L-Proline + NADP+ <=> (S)-1-Pyrroline-5-carboxylate + NADPH + H+ (R01251, EC 1.5.1.2). Catalysed by pyrroline-5-carboxylate reductase: SCDLUD_000053.
4) L-Proline => (S)-1-Pyrroline-5-carboxylate. L-Proline + Quinone <=> (S)-1-Pyrroline-5-carboxylate + Hydroquinone (R01253, EC 1.5.5.2). Catalysed by proline dehydrogenase: SCDLUD_001791.

Proline biosynthesis, glutamate => proline (module M00015, complete in this genome):
1) L-Glutamate => L-Glutamyl 5-phosphate. ATP + L-Glutamate <=> ADP + L-Glutamyl 5-phosphate (R00239, EC 2.7.2.11). Catalysed by glutamate 5-kinase: SCDLUD_004626.
2) L-Glutamyl 5-phosphate => L-Glutamate 5-semialdehyde. L-Glutamate 5-semialdehyde + Orthophosphate + NADP+ <=> L-Glutamyl 5-phosphate + NADPH + H+ (R03313, EC 1.2.1.41). Catalysed by glutamate-5-semialdehyde dehydrogenase: SCDLUD_000473.
3) L-Glutamate 5-semialdehyde <=> (S)-1-Pyrroline-5-carboxylate. L-Glutamate 5-semialdehyde <=> (S)-1-Pyrroline-5-carboxylate + H2O (R03314). Non-enzymatic.
4) (S)-1-Pyrroline-5-carboxylate <=> L-Proline. Reaction R01251 (SCDLUD_000053), as in step 3 of module M00972.

Further reactions:
* N4-Acetylaminobutanal => 4-Acetamidobutanoate. N4-Acetylaminobutanal + NAD+ + H2O <=> 4-Acetamidobutanoate + NADH + H+ (R05050, EC 1.2.1.3). Catalysed by aldehyde dehydrogenase (NAD+): SCDLUD_000327, SCDLUD_002003, SCDLUD_002694, SCDLUD_002695, SCDLUD_002696, SCDLUD_003805, SCDLUD_004001, SCDLUD_004956.
* L-Glutamate 5-semialdehyde => L-Glutamate. L-Glutamate 5-semialdehyde + NADP+ + H2O <=> L-Glutamate + NADPH + H+ (R13148, EC 1.2.1.88). Catalysed by 1-pyrroline-5-carboxylate dehydrogenase: SCDLUD_004600.
* L-Arginine => L-Ornithine. L-Arginine + H2O <=> L-Ornithine + Urea (R00551, EC 3.5.3.1). Catalysed by arginase: SCDLUD_002074.
* 4-Guanidinobutanamide => 4-Guanidinobutanoate. 4-Guanidinobutanamide + H2O <=> 4-Guanidinobutanoate + Ammonia (R03180, EC 3.5.1.4). Catalysed by amidase: SCDLUD_001579, SCDLUD_003734.
* 4-Aminobutyraldehyde => 4-Aminobutanoate. 4-Aminobutyraldehyde + NADP+ + H2O <=> 4-Aminobutanoate + NADPH + H+ (R01986, EC 1.2.1.3). Catalysed by aldehyde dehydrogenase (NAD+): SCDLUD_000327, SCDLUD_002003, SCDLUD_002694, SCDLUD_002695, SCDLUD_002696, SCDLUD_003805, SCDLUD_004001, SCDLUD_004956.
* 4-Aminobutyraldehyde => 4-Aminobutanoate. 4-Aminobutyraldehyde + NAD+ + H2O <=> 4-Aminobutanoate + NADH + H+ (R02549, EC 1.2.1.3). Catalysed by aldehyde dehydrogenase (NAD+): SCDLUD_000327, SCDLUD_002003, SCDLUD_002694, SCDLUD_002695, SCDLUD_002696, SCDLUD_003805, SCDLUD_004001, SCDLUD_004956.
* Spermine => Spermidine. Spermine + Oxygen + H2O <=> Spermidine + 3-Aminopropanal + Hydrogen peroxide (R09076, EC 1.5.3.17). Catalysed by polyamine oxidase: SCDLUD_004183.
* Spermidine => Putrescine. Spermidine + Oxygen + H2O <=> Putrescine + 3-Aminopropanal + Hydrogen peroxide (R09077, EC 1.5.3.17). Catalysed by polyamine oxidase: SCDLUD_004183.
* Creatinine => N-Methylhydantoin. Creatinine + H2O <=> N-Methylhydantoin + Ammonia (R02922, EC 3.5.4.21). Catalysed by cytosine/creatinine deaminase: SCDLUD_000566.
* L-Glutamate 5-semialdehyde => L-Glutamate. L-Glutamate 5-semialdehyde + NAD+ + H2O <=> L-Glutamate + NADH + H+ (R00245, EC 1.2.1.88). Catalysed by 1-pyrroline-5-carboxylate dehydrogenase: SCDLUD_004600.
* L-Glutamate 5-semialdehyde => N-Acetyl-L-glutamate 5-semialdehyde. Acetyl-CoA + L-Glutamate 5-semialdehyde <=> CoA + N-Acetyl-L-glutamate 5-semialdehyde (R12085, EC 2.3.1.271). Catalysed by L-glutamate-5-semialdehyde N-acetyltransferase: SCDLUD_002144.
* (S)-1-Pyrroline-5-carboxylate => L-Glutamate. (S)-1-Pyrroline-5-carboxylate + NAD+ + 2 H2O <=> L-Glutamate + NADH + H+ (R00707, EC 1.2.1.88). Catalysed by 1-pyrroline-5-carboxylate dehydrogenase: SCDLUD_004600.
* L-1-Pyrroline-3-hydroxy-5-carboxylate => Hydroxyproline. Hydroxyproline + NAD+ <=> L-1-Pyrroline-3-hydroxy-5-carboxylate + NADH + H+ (R03291, EC 1.5.1.2). Catalysed by pyrroline-5-carboxylate reductase: SCDLUD_000053.
* L-1-Pyrroline-3-hydroxy-5-carboxylate => Hydroxyproline. Hydroxyproline + NADP+ <=> L-1-Pyrroline-3-hydroxy-5-carboxylate + NADPH + H+ (R03293, EC 1.5.1.2). Catalysed by pyrroline-5-carboxylate reductase: SCDLUD_000053.
* L-4-Hydroxyglutamate semialdehyde => L-erythro-4-Hydroxyglutamate. L-erythro-4-Hydroxyglutamate + NADH + H+ <=> L-4-Hydroxyglutamate semialdehyde + NAD+ + H2O (R05051, EC 1.2.1.88). Catalysed by 1-pyrroline-5-carboxylate dehydrogenase: SCDLUD_004600.
* L-erythro-4-Hydroxyglutamate => (4R)-4-Hydroxy-2-oxoglutarate. L-erythro-4-Hydroxyglutamate + 2-Oxoglutarate <=> (4R)-4-Hydroxy-2-oxoglutarate + L-Glutamate (R05052, EC 2.6.1.1). Catalysed by aspartate aminotransferase, cytoplasmic: SCDLUD_003978.
* L-1-Pyrroline-3-hydroxy-5-carboxylate => L-erythro-4-Hydroxyglutamate. L-1-Pyrroline-3-hydroxy-5-carboxylate + NAD+ + 2 H2O <=> L-erythro-4-Hydroxyglutamate + NADH + H+ (R04444, EC 1.2.1.88). Catalysed by 1-pyrroline-5-carboxylate dehydrogenase: SCDLUD_004600.
* L-1-Pyrroline-3-hydroxy-5-carboxylate => L-erythro-4-Hydroxyglutamate. L-1-Pyrroline-3-hydroxy-5-carboxylate + NADP+ + 2 H2O <=> L-erythro-4-Hydroxyglutamate + NADPH + H+ (R04445, EC 1.2.1.88). Catalysed by 1-pyrroline-5-carboxylate dehydrogenase: SCDLUD_004600.
* D-Proline => 1-Pyrroline-2-carboxylate. D-Proline + Oxygen <=> 1-Pyrroline-2-carboxylate + Hydrogen peroxide (R02894, EC 1.4.3.3). Catalysed by D-amino-acid oxidase: SCDLUD_000693.

Other genes on the map:
* SCDLUD_002845: hypothetical protein [K25365; EC 3.5.3.7, 3.5.3.10]

Compounds on the reference map, across all species:
Peptide; S-Adenosyl-L-methionine; Pyruvate; L-Glutamate; Glyoxylate; L-Arginine; L-Ornithine; Urea; Putrescine; L-Proline; Agmatine; Sarcosine; p-Coumaroyl-CoA; Creatine; Spermidine; 4-Aminobutanoate; Feruloyl-CoA; 5-Aminopentanoate; N-Carbamoylputrescine; L-Aspartate 4-semialdehyde; Nitric oxide; 4-Aminobutyraldehyde; Guanidinoacetate; Spermine; D-Proline; Creatinine; Homocarnosine; 1,3-Diaminopropane; 4-Guanidinobutanoate; N-Carbamoylsarcosine; 5-Amino-2-oxopentanoic acid; S-Adenosylmethioninamine; Hydroxyproline; L-Glutamate 5-semialdehyde; N-Acetyl-L-glutamate 5-semialdehyde; Nopaline; Phosphocreatine; N-Methylhydantoin; 4-Guanidinobutanal; N-Acetylputrescine; 4-Acetamidobutanoate; 4-Guanidinobutanamide; Phosphoguanidinoacetate; L-Glutamyl 5-phosphate; N2-Succinyl-L-arginine; Norspermidine; N2-Succinyl-L-ornithine; 1-Pyrroline-2-carboxylate; 5-Guanidino-2-oxopentanoate; (S)-1-Pyrroline-5-carboxylate; Octopine; L-1-Pyrroline-3-hydroxy-5-carboxylate; trans-3-Hydroxy-L-proline; N-Succinyl-L-glutamate; N-Succinyl-L-glutamate 5-semialdehyde; N(omega)-Hydroxyarginine; N4-Acetylaminobutanal; L-4-Hydroxyglutamate semialdehyde; L-Arginine phosphate; (4R)-4-Hydroxy-2-oxoglutarate; L-erythro-4-Hydroxyglutamate; Feruloylputrescine; gamma-L-Glutamylputrescine; gamma-Glutamyl-gamma-aminobutyraldehyde; 4-(L-gamma-Glutamylamino)butanoate; Carboxyspermidine; Carboxynorspermidine; p-Coumaroylputrescine; cis-3-Hydroxy-L-proline; N1-(3-Aminopropyl)agmatine; N1-[(S)-3-amino-3-carboxypropyl]agmatine

Modules complete in this genome:
* Proline biosynthesis, glutamate => proline (M00015)
* Proline degradation, proline => glutamate (M00970)
* Proline metabolism (M00972)

Related pathways:
* Citrate cycle (TCA cycle); Arginine biosynthesis; Alanine, aspartate and glutamate metabolism; Glycine, serine and threonine metabolism; Cysteine and methionine metabolism; Lysine degradation; beta-Alanine metabolism; D-Amino acid metabolism; Glutathione metabolism; Glyoxylate and dicarboxylate metabolism; Butanoate metabolism; Pantothenate and CoA biosynthesis
